L-valine biosynthesis in Thermogemmatispora tikiterensis

Class: Amino-acid biosynthesis. Proteins placed by automatic annotation (unreviewed entries).

Sub-pathway: L-valine from pyruvate
Step 1 of 4: acetolactate synthase (EC 2.2.1.6). Genes: A4R35_06740 (A0A328VBZ9), A4R35_06745 (A0A328VCB2)
  2 pyruvate + H(+) = (2S)-2-acetolactate + CO2 [RHEA:25249]
Step 2 of 4: ketol-acid reductoisomerase (NADP(+)) (EC 1.1.1.86); ketol-acid reductoisomerase [NAD(P)(+)] (EC 1.1.1.383). Genes: ilvC (A4R35_06735, A0A328VM26)
  (2R)-2,3-dihydroxy-3-methylbutanoate + NADP(+) = (2S)-2-acetolactate + NADPH + H(+) [RHEA:22068]
  (2R,3R)-2,3-dihydroxy-3-methylpentanoate + NADP(+) = (S)-2-ethyl-2-hydroxy-3-oxobutanoate + NADPH + H(+) [RHEA:13493]
Step 3 of 4: dihydroxy-acid dehydratase (EC 4.2.1.9). Genes: ilvD (A4R35_18370, A0A328VHS9)
  (2R,3R)-2,3-dihydroxy-3-methylpentanoate = (S)-3-methyl-2-oxopentanoate + H2O [RHEA:27694]
  (2R)-2,3-dihydroxy-3-methylbutanoate = 3-methyl-2-oxobutanoate + H2O [RHEA:24809]
Step 4 of 4: branched-chain-amino-acid transaminase (EC 2.6.1.42). Genes: ilvE (A4R35_06725, A0A328VHU4), ilvE (A4R35_17405, A0A328VND1)
  L-isoleucine + 2-oxoglutarate = (S)-3-methyl-2-oxopentanoate + L-glutamate [RHEA:24801]
  L-valine + 2-oxoglutarate = 3-methyl-2-oxobutanoate + L-glutamate [RHEA:24813]
  L-leucine + 2-oxoglutarate = 4-methyl-2-oxopentanoate + L-glutamate [RHEA:18321]
